One subsystem of AGORA2 Anaerostipes hadrus ERR1022422, a genome-scale metabolic model of Anaerostipes hadrus ERR1022422, version 2.01: 5 reactions and 4 genes.

1. N-acetyl-L,L-diaminopimelate deacetylase, EC 3.5.1.47
   H2O + N6-Acetyl-LL-2,6-diaminoheptanedioate <=> LL-2,6-Diaminoheptanedioate + Acetate  (cytosol)
   Genes: ERR1022422.contigs.RAST.CDS.657
   MetaNetX MNXR6536

2. L,L-diaminopimelate aminotransferase, EC 2.6.1.83
   LL-2,6-Diaminoheptanedioate + 2-Oxoglutarate <=> L-glutamate + H2O + H+ + 2,3,4,5-Tetrahydrodipicolinate  (cytosol)
   Genes: ERR1022422.contigs.RAST.CDS.1689
   MetaNetX MNXR33992

3. diaminopimelate epimerase, EC 5.1.1.7
   LL-2,6-Diaminoheptanedioate <=> meso-2,6-Diaminoheptanedioate  (cytosol)
   Genes: ERR1022422.contigs.RAST.CDS.3324
   MetaNetX MNXR1432

4. diaminopimelate decarboxylase, EC 4.1.1.20
   meso-2,6-Diaminoheptanedioate + H+ => CO2 + L-lysine  (cytosol)
   Genes: ERR1022422.contigs.RAST.CDS.351
   MetaNetX MNXR1430

5. L-2-Amino-6-oxopimelate conversion to 2,3,4,5-Tetrahydrodipicolinate (spontaneous)
   L-2-Amino-6-oxopimelate => H2O + H+ + 2,3,4,5-Tetrahydrodipicolinate  (cytosol)
   MetaNetX MNXR15641

Genes: ERR1022422.contigs.RAST.CDS.1689, ERR1022422.contigs.RAST.CDS.657, ERR1022422.contigs.RAST.CDS.351, ERR1022422.contigs.RAST.CDS.3324

Subsystem: Lysine metabolism